A KEGG organism pathway
Organism: Periplaneta americana (American cockroach) (Eukaryotes > Animals > Insects > other Insecta)
Projected from a reference pathway through KEGG orthologs, so not all of it need apply to this organism.

## Interactions and regulation (reference wiring, genes placed by orthology)
- Key: -> activation, -| inhibition, => induced expression, =| repressed expression, --- binding, -+- dissociation, ..> indirect effect, -/- lost interaction, ... state change.
- rad50 --- mre11
- rad50 is linked to nbs (relation type not given)
- 138702132 [BRIP1] --- mus101
- 138691167 [BABAM] --- 138706301 [BRE]; 138696444 [BRCC3]

## Genes
- mtSSB (138700120): (RefSeq) uncharacterized protein mtSSB isoform X1 [K03111]
- 138694255: protein RecA-like [K03553]
- rad50 (138704618): (RefSeq) DNA repair protein RAD50 isoform X1 [K10866; EC 3.6.-.-]
- mre11 (138705852): (RefSeq) double-strand break repair protein MRE11 isoform X1 [K10865]
- nbs (138694508): (RefSeq) nibrin isoform X1 [K10867]
- tefu (138712364): (RefSeq) serine-protein kinase ATM isoform X1 [K04728; EC 2.7.11.1]
- 138698151: BRCA1-associated RING domain protein 1-like isoform X1 [K10683]
- 138702132: Fanconi anemia group J protein homolog [K15362; EC 5.6.2.3]
- mus101 (138704854): (RefSeq) DNA topoisomerase 2-binding protein 1-A isoform X1 [K10728]
- 138691167: BRISC and BRCA1-A complex member 1-like [K20776]
- 138706301: BRISC and BRCA1-A complex member 2-like isoform X1 [K12173]
- 138696444: lys-63-specific deubiquitinase BRCC36-like isoform X1 [K11864; EC 3.4.19.-]
- 138708929: synaptonemal complex protein 3-like [K19528]
- RPA1 (138702886): (RefSeq) replication protein [K07466]
- RPA2 (138696886): (RefSeq) replication protein
- 138712587: replication protein [K10740]
- spn-A (138699746): (RefSeq) DNA repair protein RAD51 homolog 1 [K04482]
- 138699769: DNA repair protein RAD52 homolog [K10873]
- spn-D (138708464): (RefSeq) DNA repair protein RAD51 homolog 3 isoform X1 [K10870]
- Rad51D (138713578): (RefSeq) DNA repair protein RAD51 homolog 4 isoform X1 [K10871]
- spn-B (138698585): (RefSeq) DNA repair protein XRCC3 [K10880]
- okr (138707762): (RefSeq) DNA repair and recombination protein RAD54-like [K10875; EC 5.6.2.-]
- 138713214: DNA repair and recombination protein RAD54B-like isoform X1 [K10877; EC 5.6.2.-]
- PolD1 (138703460): (RefSeq) DNA polymerase delta catalytic subunit isoform X1 [K02327; EC 2.7.7.7]
- PolD2 (138713372): (RefSeq) DNA polymerase delta subunit 2 [K02328]
- 138696694: DNA polymerase delta subunit 3-like isoform X1 [K03504]
- Blm (138708846): (RefSeq) recQ-like DNA helicase Blm isoform X1 [K10901; EC 5.6.2.4]
- Top3beta (138698403): (RefSeq) DNA topoisomerase 3-beta-1 isoform X1 [K03165; EC 5.6.2.1]
- Top3alpha (138713752): (RefSeq) DNA topoisomerase 3-alpha isoform X1 [K03165; EC 5.6.2.1]
- mus81 (138698731): (RefSeq) crossover junction endonuclease MUS81 isoform X1 [K08991; EC 3.1.22.-]

Name of this pathway: Homologous recombination - Periplaneta americana (American cockroach)
KEGG pathway pame03440
Class: Genetic Information Processing > Replication and repair

Homologous recombination (HR) is essential for the accurate repair of DNA double-strand breaks (DSBs), potentially lethal lesions. HR takes place in the late S-G2 phase of the cell cycle and involves the generation of a single-stranded region of DNA, followed by strand invasion, formation of a Holliday junction, DNA synthesis using the intact strand as a template, branch migration and resolution. It is investigated that RecA/Rad51 family proteins play a central role. The breast cancer susceptibility protein Brca2 and the RecQ helicase BLM (Bloom syndrome mutated) are tumor suppressors that maintain genome integrity, at least in part, through HR.
